Teichoic acid biosynthesis - Streptomyces xiamenensis
KEGG pathway sxi00552
Organism: Streptomyces xiamenensis (Prokaryotes > Bacteria > Actinomycetota > Streptomyces)
Genes are placed on KEGG's reference pathway by orthology. The organism may not use every step.
Class: Metabolism > Glycan biosynthesis and metabolism

Reactions
  di-trans,poly-cis-Undecaprenyl diphosphate => di-trans,poly-cis-Undecaprenyl phosphate. di-trans,poly-cis-Undecaprenyl diphosphate + H2O <=> di-trans,poly-cis-Undecaprenyl phosphate + Orthophosphate (R05627, EC 3.6.1.27). Catalysed by undecaprenyl-diphosphatase: SXIM_30540.
  UDP-N-acetyl-D-glucosamine + di-trans,poly-cis-Undecaprenyl phosphate => N-Acetyl-alpha-D-glucosaminyl-diphospho-ditrans,octacis-undecaprenol. UDP-N-acetyl-D-glucosamine + di-trans,poly-cis-Undecaprenyl phosphate <=> N-Acetyl-alpha-D-glucosaminyl-diphospho-ditrans,octacis-undecaprenol + UMP (R12859, EC 2.7.8.33). Catalysed by UDP-GlcNAc:undecaprenyl-phosphate/decaprenyl-phosphate GlcNAc-1-phosphate transferase: SXIM_41350.
  CDP-glycerol + 4-O-[(2R)-1-Glycerophospho]-N-acetyl-beta-D-mannosaminyl-(1->4)-N-acetyl-alpha-D-glucosaminyl-diphospho-ditrans,octacis-undecaprenol => PolyGroP-WTA. n CDP-glycerol + 4-O-[(2R)-1-Glycerophospho]-N-acetyl-beta-D-mannosaminyl-(1->4)-N-acetyl-alpha-D-glucosaminyl-diphospho-ditrans,octacis-undecaprenol <=> n CMP + PolyGroP-WTA (R12861, EC 2.7.8.12). Catalysed by CDP-glycerol glycerophosphotransferase: SXIM_17760.
  (GlcNAc)1 (Gro)2 (ManNAc)1 (Rib-ol)1 (*)1 (P)3 (PP-Und)1 + UDP-N-acetyl-D-glucosamine => beta-O-GlcNAcylated WTA. n UDP-N-acetyl-D-glucosamine + G13173 <=> n UDP + beta-O-GlcNAcylated WTA (R12872, EC 2.4.1.355). Catalysed by poly(ribitol-phosphate) beta-N-acetylglucosaminyltransferase: SXIM_15270, SXIM_49020.
